L-leucine degradation in Acromyrmex heyeri

Class: Amino-acid degradation. Proteins placed by automatic annotation (unreviewed entries).

Sub-pathway: (S)-3-hydroxy-3-methylglutaryl-CoA from 3-isovaleryl-CoA
Step 1 of 3: isovaleryl-CoA dehydrogenase (EC 1.3.8.4); short-chain acyl-CoA dehydrogenase (EC 1.3.8.1). Genes: Ivd (G6Z77_0006557, A0A836JVP3)
  3-methylbutanoyl-CoA + oxidized [electron-transfer flavoprotein] + H(+) = 3-methylbut-2-enoyl-CoA + reduced [electron-transfer flavoprotein] [RHEA:12276]
  pentanoyl-CoA + oxidized [electron-transfer flavoprotein] + H(+) = (2E)-pentenoyl-CoA + reduced [electron-transfer flavoprotein] [RHEA:43456]
  butanoyl-CoA + oxidized [electron-transfer flavoprotein] + H(+) = (2E)-butenoyl-CoA + reduced [electron-transfer flavoprotein] [RHEA:24004]
  hexanoyl-CoA + oxidized [electron-transfer flavoprotein] + H(+) = (2E)-hexenoyl-CoA + reduced [electron-transfer flavoprotein] [RHEA:43464]
Step 2 of 3: methylcrotonoyl-CoA carboxylase (EC 6.4.1.4). Genes: Mccc2 (G6Z77_0001479, A0A836G2B6)
  3-methylbut-2-enoyl-CoA + hydrogencarbonate + ATP = 3-methyl-(2E)-glutaconyl-CoA + ADP + phosphate + H(+) [RHEA:13589]
